Organism: Janibacter limosus. Proteins placed by automatic annotation (unreviewed entries).

Sub-pathway: FAD from FMN
Step 1 of 1: FAD synthase (EC 2.7.7.2); riboflavin kinase (EC 2.7.1.26). Genes: EXU32_09290 (A0A4P6MWW9)
  FMN + ATP + H(+) = FAD + diphosphate [RHEA:17237]
  riboflavin + ATP = FMN + ADP + H(+) [RHEA:14357]

Pathway: FAD biosynthesis (cofactor biosynthesis) in Janibacter limosus.
